cuticular wax biosynthesis

Organism: Zea mays Ky21
Source: MaizeGDB_E2P2_Ky21 E2P2 pathway table (computationally predicted pathway/genome database)

Steps:
1. a very-long-chain fatty acyl-CoA + NADPH + H+ => a very-long-chain fatty aldehyde + coenzyme A + NADP+ (EC 1.2.1; RXN-1021)
   no enzyme is linked to this step in the database
2. a very-long-chain fatty aldehyde => an alkane + carbon monoxide (EC 4.1.99.5; RXN-1025)
   no enzyme is linked to this step in the database
3. an alkane => a secondary alcohol (RXN-1022)
   no enzyme is linked to this step in the database
4. a secondary alcohol + an oxidized electron carrier => a ketone + a reduced two electron carrier (EC 1.1.99; RXN-1023)
   no enzyme is linked to this step in the database
5. a very-long-chain fatty acyl-CoA + 2 NADPH + 2 H+ => a very-long-chain fatty alcohol + 2 NADP+ + coenzyme A (EC 1.2.1; RXNQT-4192)
   no enzyme is linked to this step in the database
6. a very-long-chain fatty alcohol + a long-chain fatty acyl-CoA => a wax ester + coenzyme A (EC 2.3.1.75; RXNQT-4193)
   enzyme: long-chain-alcohol O-fatty-acyltransferase, encoded by Zm00031ab083340, Zm00031ab090180, Zm00031ab162410, Zm00031ab164140, Zm00031ab306890, Zm00031ab420340, Zm00031ab442940

Genes (7): Zm00031ab083340, Zm00031ab090180, Zm00031ab162410, Zm00031ab164140, Zm00031ab306890, Zm00031ab420340, Zm00031ab442940

Identifier: PWY-282
Pathway class: Epidermal Structures; Fatty Acid and Lipid Biosynthesis
Linked pathways: a very-long-chain fatty acyl-CoA -> very long chain fatty acid biosynthesis I
Evidence in the reference record: experimental
References: PMID 10330468, 16980563, 18621978, 17905869

Summary (from the reference record of this pathway):
Above-ground epidermal surfaces of vascular plants are covered by a lipophilic layer known as the cuticle. Plant cuticles are composed of cutin (cutin biosynthesis) and cuticular wax. The major components of cuticular wax are very long chain fatty acids (chain length is greater than 18 carbon) and very long chain fatty acid derived aldehydes, alkanes, secondary alcohols, ketones, primary alcohols, and wax esters. The composition of cuticular wax varies among species and even within species in different tissues and at different developmental stages.
